Organism: Iodobacter ciconiae. Proteins placed by automatic annotation (unreviewed entries).

Sub-pathway: heme O from protoheme
Step 1 of 1: heme o synthase (EC 2.5.1.141). Genes: ctaB (EJO50_14020, A0A3S8ZVM5)
  heme b + (2E,6E)-farnesyl diphosphate + H2O = Fe(II)-heme o + diphosphate [RHEA:28070]

Pathway: heme O biosynthesis (porphyrin-containing compound metabolism) in Iodobacter ciconiae.
